EMBL GEMs Desulfacinum infernum DSM 9756: Glycine, serine and threonine metabolism
Organism: Desulfacinum infernum DSM 9756
4 reactions and 9 genes.
The model file names no subsystems; reactions are grouped by the subsystem or pathway that their identifiers have in BiGG, VMH, KEGG or MetaCyc, so a group may be only a fragment of its pathway.

- Betaine aldehyde + H2O + NAD+ -> Glycine betaine + 2 H+ + NADH in the cytosol. Betaine-aldehyde dehydrogenase (EC 1.2.1.8), encoded by WP_084076132.1.
- Glycine + H+ + Lipoylprotein -> CO2 + S Aminomethyldihydrolipoylprotein in the cytosol. Glycine-cleavage complex (EC 1.4.4.2), encoded by WP_073037161.1 and WP_073037162.1 and WP_073037164.1 and WP_073037169.1.
- NAD+ + Dihydrolipoyl carrier protein LarG -> H+ + NADH + Lipoyl carrier protein LarG in the cytosol. Dihydrolipoamide dehydrogenase, encoded by WP_073037164.1 and WP_073038433.1.
- 2-Oxobutanoate + CoA + NAD+ -> CO2 + NADH + Propanoyl-CoA in the cytosol. 2-Oxobutanoate dehydrogenase, cytosolic, encoded by WP_073036224.1 and WP_073036226.1 and WP_073036227.1 and WP_073038433.1.